Organism: Dermatophilus congolensis NCTC13039, genome GCF_900187045.1 (Actinomycetota); 11 of 18 orthologous groups of one pathway present.

- GlpA, Glycerol-3-phosphate dehydrogenase (COG0578; EC 1.1.5.3): CKV89_RS04825 (WP_028327064.1, 581 aa)
  a quinone + sn-glycerol 3-phosphate = dihydroxyacetone phosphate + a quinol
- GpsA, Glycerol-3-phosphate dehydrogenase (COG0240; EC 1.1.1.94): CKV89_RS05030 (WP_028327030.1, 339 aa)
  (1) sn-glycerol 3-phosphate + NAD(+) = dihydroxyacetone phosphate + NADH + H(+). (2) sn-glycerol 3-phosphate + NADP(+) = dihydroxyacetone phosphate + NADPH + H(+)
- DAK1, Dihydroxyacetone kinase (COG2376; EC 2.7.1.29;EC 2.7.1.121): CKV89_RS02310 (WP_028327439.1, 553 aa)
  dihydroxyacetone + ATP = dihydroxyacetone phosphate + ADP + H(+); dihydroxyacetone + phosphoenolpyruvate = dihydroxyacetone phosphate + pyruvate
- Idi, Isopentenyldiphosphate isomerase (COG1443; EC 5.3.3.2): CKV89_RS03505 (WP_231935437.1, 211 aa)
  isopentenyl diphosphate = dimethylallyl diphosphate
- Dxr, 1-deoxy-D-xylulose 5-phosphate reductoisomerase (COG0743; EC 1.1.1.267): CKV89_RS05355 (WP_028326975.1, 397 aa)
  2-C-methyl-D-erythritol 4-phosphate + NADP(+) = 1-deoxy-D-xylulose 5-phosphate + NADPH + H(+)
- IspA, Geranylgeranyl pyrophosphate synthase (COG0142; EC 2.5.1.10): CKV89_RS09150 (WP_034400384.1, 361 aa), CKV89_RS10230 (WP_034400422.1, 335 aa)
  isopentenyl diphosphate + (2E)-geranyl diphosphate = (2E,6E)-farnesyl diphosphate + diphosphate
- IspD, 2-C-methyl-D-erythritol 4-phosphate cytidylyltransferase (COG1211; EC 2.7.7.60): CKV89_RS04305 (WP_084441024.1, 411 aa)
  2-C-methyl-D-erythritol 4-phosphate + CTP + H(+) = 4-CDP-2-C-methyl-D-erythritol + diphosphate
- IspE, 4-diphosphocytidyl-2-C-methyl-D-erythritol 2-phosphate synthase (COG1947; EC 2.7.1.148): CKV89_RS10675 (WP_028326655.1, 307 aa)
  4-CDP-2-C-methyl-D-erythritol + ATP = 4-CDP-2-C-methyl-D-erythritol 2-phosphate + ADP + H(+)
- IspF, 2-C-methyl-D-erythritol 2,4-cyclodiphosphate synthase (COG0245; EC 4.6.1.12): CKV89_RS04305 (WP_084441024.1, 411 aa)
  4-CDP-2-C-methyl-D-erythritol 2-phosphate = 2-C-methyl-D-erythritol 2,4-cyclic diphosphate + CMP
- IspG, 4-hydroxy-3-methylbut-2-enyl diphosphate synthase IspG/GcpE (COG0821; EC 1.17.7.1;EC 1.17.7.3): CKV89_RS05375 (WP_028326972.1, 389 aa)
  (2E)-4-hydroxy-3-methylbut-2-enyl diphosphate + 2 oxidized [2Fe-2S]-[ferredoxin] + H2O = 2-C-methyl-D-erythritol 2,4-cyclic diphosphate + 2 reduced [2Fe-2S]-[ferredoxin] + H(+); (2E)-4-hydroxy-3-methylbut-2-enyl diphosphate + oxidized [flavodoxin] + H2O + 2 H(+) = 2-C-methyl-D-erythritol 2,4-cyclic diphosphate + reduced [flavodoxin]
- IspH, 4-Hydroxy-3-methylbut-2-enyl diphosphate reductase IspH (COG0761; EC 1.17.7.4): CKV89_RS09755 (WP_051277158.1, 350 aa)
  (1) isopentenyl diphosphate + 2 oxidized [2Fe-2S]-[ferredoxin] + H2O = (2E)-4-hydroxy-3-methylbut-2-enyl diphosphate + 2 reduced [2Fe-2S]-[ferredoxin] + 2 H(+). (2) dimethylallyl diphosphate + 2 oxidized [2Fe-2S]-[ferredoxin] + H2O = (2E)-4-hydroxy-3-methylbut-2-enyl diphosphate + 2 reduced [2Fe-2S]-[ferredoxin] + 2 H(+)
Not found in this genome: GldA (COG0371), PksG (COG3425), HMG1 (COG1257), ERG12 (COG1577), ERG8 (COG3890), MVD1 (COG3407), LldD (COG1304)

Pathway or system: Isoprenoid biosynthesis.
